Thiamine metabolism - Enterobacter cloacae ECNIH5
KEGG pathway ecli00730
Organism: Enterobacter cloacae ECNIH5 (Prokaryotes > Bacteria > Enterobacteria > Enterobacter)
Projected from a reference pathway through KEGG orthologs, so not all of it need apply to this organism.
Class: Metabolism > Metabolism of cofactors and vitamins

[Thiamine biosynthesis, prokaryotes, AIR (+ DXP/tyrosine) => TMP/TPP (module M00127, complete in this genome)]
Step 1: Sulfur-carrier protein => Adenylyl-[sulfur-carrier protein]. Sulfur-carrier protein + ATP <=> Adenylyl-[sulfur-carrier protein] + Diphosphate (R07459, EC 2.7.7.73). Catalysed by sulfur carrier protein ThiS adenylyltransferase: ECNIH5_01465.
Step 2: Adenylyl-[sulfur-carrier protein] => Thiocarboxy-[sulfur-carrier protein]. [Enzyme]-S-sulfanylcysteine + Adenylyl-[sulfur-carrier protein] + Reduced acceptor <=> AMP + Thiocarboxy-[sulfur-carrier protein] + [Enzyme]-cysteine + Acceptor (R07461, EC 2.8.1.4). Catalysed by tRNA uracil 4-sulfurtransferase: ECNIH5_04895.
Step 3: New starting compound: L-Tyrosine => Iminoglycine. L-Tyrosine + S-Adenosyl-L-methionine + Reduced acceptor <=> Iminoglycine + 4-Cresol + 5'-Deoxyadenosine + L-Methionine + Acceptor (R10246, EC 4.1.99.19). Catalysed by 2-iminoacetate synthase: thiH (ECNIH5_01450).
Step 4: 1-Deoxy-D-xylulose 5-phosphate + Iminoglycine + Thiocarboxy-[sulfur-carrier protein] => 2-[(2R,5Z)-2-Carboxy-4-methylthiazol-5(2H)-ylidene]ethyl phosphate. 1-Deoxy-D-xylulose 5-phosphate + Iminoglycine + Thiocarboxy-[sulfur-carrier protein] <=> 2-[(2R,5Z)-2-Carboxy-4-methylthiazol-5(2H)-ylidene]ethyl phosphate + Sulfur-carrier protein + 2 H2O (R10247, EC 2.8.1.10). Catalysed by thiazole synthase: ECNIH5_01455.
Step 5: 2-[(2R,5Z)-2-Carboxy-4-methylthiazol-5(2H)-ylidene]ethyl phosphate => 2-(2-Carboxy-4-methylthiazol-5-yl)ethyl phosphate. Reaction R09977. No gene is listed for this step.
Step 6: New starting compound: Aminoimidazole ribotide => 4-Amino-2-methyl-5-(phosphooxymethyl)pyrimidine. Aminoimidazole ribotide + S-Adenosyl-L-methionine <=> 4-Amino-2-methyl-5-(phosphooxymethyl)pyrimidine + 5'-Deoxyadenosine + L-Methionine + Formate + CO (R03472, EC 4.1.99.17). Catalysed by phosphomethylpyrimidine synthase: ECNIH5_01475.
Step 7: 4-Amino-2-methyl-5-(phosphooxymethyl)pyrimidine => 4-Amino-5-hydroxymethyl-2-methylpyrimidine diphosphate. ATP + 4-Amino-2-methyl-5-(phosphooxymethyl)pyrimidine <=> ADP + 4-Amino-5-hydroxymethyl-2-methylpyrimidine diphosphate (R04509, EC 2.7.4.7). Catalysed by hydroxymethylpyrimidine/phosphomethylpyrimidine kinase: ECNIH5_14240.
Step 8: 4-Amino-5-hydroxymethyl-2-methylpyrimidine diphosphate + 2-(2-Carboxy-4-methylthiazol-5-yl)ethyl phosphate => Thiamin monophosphate. 4-Amino-5-hydroxymethyl-2-methylpyrimidine diphosphate + 2-(2-Carboxy-4-methylthiazol-5-yl)ethyl phosphate <=> Thiamin monophosphate + Diphosphate + CO2 (R10712, EC 2.5.1.3). Catalysed by thiamine-phosphate pyrophosphorylase: ECNIH5_01470.
Step 9: Thiamin monophosphate => Thiamin diphosphate. ATP + Thiamin monophosphate <=> ADP + Thiamin diphosphate (R00617, EC 2.7.4.16). Catalysed by thiamine-monophosphate kinase: ECNIH5_04870.

[Thiamine salvage pathway, HMP/HET => TMP (module M00899, complete in this genome)]
Step 1: 5-(2-Hydroxyethyl)-4-methylthiazole => 4-Methyl-5-(2-phosphooxyethyl)thiazole. ATP + 5-(2-Hydroxyethyl)-4-methylthiazole <=> ADP + 4-Methyl-5-(2-phosphooxyethyl)thiazole (R04448, EC 2.7.1.50). Catalysed by hydroxyethylthiazole kinase: ECNIH5_14245.
Step 2: New starting compound: 4-Amino-5-hydroxymethyl-2-methylpyrimidine => 4-Amino-2-methyl-5-(phosphooxymethyl)pyrimidine. ATP + 4-Amino-5-hydroxymethyl-2-methylpyrimidine <=> ADP + 4-Amino-2-methyl-5-(phosphooxymethyl)pyrimidine (R03471, EC 2.7.1.49). Catalysed by hydroxymethylpyrimidine/phosphomethylpyrimidine kinase: ECNIH5_14240.
Step 3: 4-Amino-2-methyl-5-(phosphooxymethyl)pyrimidine => 4-Amino-5-hydroxymethyl-2-methylpyrimidine diphosphate. Reaction R04509 (ECNIH5_14240), as in step 7 of module M00127.
Step 4: 4-Amino-5-hydroxymethyl-2-methylpyrimidine diphosphate + 4-Methyl-5-(2-phosphooxyethyl)thiazole => Thiamin monophosphate. 4-Amino-5-hydroxymethyl-2-methylpyrimidine diphosphate + 4-Methyl-5-(2-phosphooxyethyl)thiazole <=> Diphosphate + Thiamin monophosphate (R03223, EC 2.5.1.3). Catalysed by thiamine-phosphate pyrophosphorylase: ECNIH5_01470.

[Further reactions]
- Thiamin monophosphate => Thiamine. Thiamin monophosphate + H2O <=> Thiamine + Orthophosphate (R02135, EC 3.1.3.100). Catalysed by ribosome biogenesis GTPase / thiamine phosphate phosphatase: ECNIH5_02210.
- Thiamin diphosphate => Thiamin monophosphate. Thiamin diphosphate + H2O <=> Thiamin monophosphate + Orthophosphate (R00615, EC 3.6.1.-). Catalysed by ribosome biogenesis GTPase / thiamine phosphate phosphatase: ECNIH5_02210.
- Thiamin diphosphate => Thiamin triphosphate. Thiamin diphosphate + ADP <=> Thiamin triphosphate + AMP (R11319, EC 2.7.4.3). Catalysed by adenylate kinase: adk (ECNIH5_05250).
- Thiamine => Thiamin monophosphate. ATP + Thiamine <=> ADP + Thiamin monophosphate (R02134, EC 2.7.1.89). Catalysed by thiamine kinase: thiK (ECNIH5_08300).
- D-Glyceraldehyde 3-phosphate + Pyruvate => 1-Deoxy-D-xylulose 5-phosphate. Pyruvate + D-Glyceraldehyde 3-phosphate <=> 1-Deoxy-D-xylulose 5-phosphate + CO2 (R05636, EC 2.2.1.7). Catalysed by 1-deoxy-D-xylulose-5-phosphate synthase: ECNIH5_04880.
- [Enzyme]-cysteine + L-Cysteine => [Enzyme]-S-sulfanylcysteine. [Enzyme]-cysteine + L-Cysteine <=> [Enzyme]-S-sulfanylcysteine + L-Alanine (R07460, EC 2.8.1.7). Catalysed by cysteine desulfurase: ECNIH5_15860.

[Modules complete in this genome]
- Thiamine biosynthesis, prokaryotes, AIR (+ DXP/tyrosine) => TMP/TPP (M00127)
- Thiamine salvage pathway, HMP/HET => TMP (M00899)
